Pathway: Pyruvate metabolism - Pseudolysobacter antarcticus
KEGG pathway xbc00620
Organism: Pseudolysobacter antarcticus (Prokaryotes > Bacteria > other Gammaproteobacteria > Pseudolysobacter)
The steps and any description are KEGG's general ones. This genome's genes are matched to them by orthology.
Only part of this genome's gene assignments is listed here.
Class: Metabolism > Carbohydrate metabolism

[Pyruvate oxidation, pyruvate => acetyl-CoA (module M00307, complete in this genome)]
1. Pyruvate + Thiamin diphosphate => 2-(alpha-Hydroxyethyl)thiamine diphosphate. Pyruvate + Thiamin diphosphate <=> 2-(alpha-Hydroxyethyl)thiamine diphosphate + CO2 (R00014, EC 1.2.4.1). Catalysed by pyruvate dehydrogenase E1 component: aceE (ELE36_01780).
2. 2-(alpha-Hydroxyethyl)thiamine diphosphate + Enzyme N6-(lipoyl)lysine <=> [Dihydrolipoyllysine-residue acetyltransferase] S-acetyldihydrolipoyllysine + Thiamin diphosphate (R03270, EC 1.2.4.1). Catalysed by pyruvate dehydrogenase E1 component: aceE.
3. [Dihydrolipoyllysine-residue acetyltransferase] S-acetyldihydrolipoyllysine <=> Acetyl-CoA + Enzyme N6-(dihydrolipoyl)lysine. Acetyl-CoA + Enzyme N6-(dihydrolipoyl)lysine <=> CoA + [Dihydrolipoyllysine-residue acetyltransferase] S-acetyldihydrolipoyllysine (R02569, EC 2.3.1.12). Catalysed by pyruvate dehydrogenase E2 component (dihydrolipoyllysine-residue acetyltransferase): ELE36_17775.
Alternative to steps 1-3: Pyruvate => Acetyl-CoA. Pyruvate + CoA + NAD+ <=> Acetyl-CoA + CO2 + NADH + H+ (R00209, EC 1.2.1.104). Catalysed by pyruvate dehydrogenase E1 component: aceE; dihydrolipoyl dehydrogenase: lpdA (ELE36_08900), lpdA (ELE36_17770); pyruvate dehydrogenase E2 component (dihydrolipoyllysine-residue acetyltransferase): ELE36_17775. Alternatively: 2 Reduced ferredoxin + Acetyl-CoA + CO2 + 2 H+ <=> 2 Oxidized ferredoxin + Pyruvate + CoA (R01196, EC 1.2.7.11). Catalysed by 2-oxoglutarate/2-oxoacid ferredoxin oxidoreductase subunit alpha: ELE36_18225; 2-oxoglutarate/2-oxoacid ferredoxin oxidoreductase subunit beta: ELE36_18230.
4. Enzyme N6-(dihydrolipoyl)lysine <=> Enzyme N6-(lipoyl)lysine. Enzyme N6-(dihydrolipoyl)lysine + NAD+ <=> Enzyme N6-(lipoyl)lysine + NADH + H+ (R07618, EC 1.8.1.4). Catalysed by dihydrolipoyl dehydrogenase: lpdA.

[CAM (Crassulacean acid metabolism), dark (module M00168, complete in this genome)]
1. Phosphoenolpyruvate + CO2 => Oxaloacetate. Orthophosphate + Oxaloacetate <=> H2O + Phosphoenolpyruvate + CO2 (R00345, EC 4.1.1.31). Catalysed by phosphoenolpyruvate carboxylase: ELE36_11235.
2. Oxaloacetate <=> (S)-Malate. (S)-Malate + NAD+ <=> Oxaloacetate + NADH + H+ (R00342, EC 1.1.1.37). Catalysed by malate dehydrogenase: ELE36_14805.

[Further reactions]
(S)-Malate <=> Pyruvate + CO2. (S)-Malate + NADP+ <=> Pyruvate + CO2 + NADPH + H+ (R00216, EC 1.1.1.40). Catalysed by malate dehydrogenase (oxaloacetate-decarboxylating)(NADP+): ELE36_01765.
Pyruvate <=> Phosphoenolpyruvate. ATP + Pyruvate + H2O <=> AMP + Phosphoenolpyruvate + Orthophosphate (R00199, EC 2.7.9.2). Catalysed by pyruvate, water dikinase: ELE36_07670.
Phosphoenolpyruvate => Pyruvate. ATP + Pyruvate <=> ADP + Phosphoenolpyruvate (R00200, EC 2.7.1.40). Catalysed by pyruvate kinase: pyk (ELE36_17285).
Acetyl phosphate => Acetate. Acetyl phosphate + H2O <=> Acetate + Orthophosphate (R00317, EC 3.6.1.7). Catalysed by acylphosphatase: ELE36_15240.
Acetate <=> Acetyl adenylate. ATP + Acetate <=> Diphosphate + Acetyl adenylate (R00316, EC 6.2.1.1). Catalysed by acetyl-CoA synthetase: acs (ELE36_00195).
Acetyl adenylate <=> Acetyl-CoA. Acetyl adenylate + CoA <=> AMP + Acetyl-CoA (R00236, EC 6.2.1.1). Catalysed by acetyl-CoA synthetase: acs.
Acetyl-CoA => Acetoacetyl-CoA. 2 Acetyl-CoA <=> CoA + Acetoacetyl-CoA (R00238, EC 2.3.1.9). Catalysed by acetyl-CoA C-acetyltransferase: ELE36_01295, ELE36_08945, ELE36_19585.
Acetyl-CoA => (S)-Malate. (S)-Malate + CoA <=> Acetyl-CoA + H2O + Glyoxylate (R00472, EC 2.3.3.9). Catalysed by malate synthase: aceB (ELE36_00625).
Acetyl-CoA => Malonyl-CoA. ATP + Acetyl-CoA + HCO3- <=> ADP + Orthophosphate + Malonyl-CoA (R00742, EC 6.4.1.2). Catalysed by acetyl-CoA carboxylase, biotin carboxylase subunit: accC (ELE36_17895); acetyl-CoA carboxylase carboxyl transferase subunit alpha: ELE36_14610; acetyl-CoA carboxylase carboxyl transferase subunit beta: ELE36_14005; acetyl-CoA carboxylase biotin carboxyl carrier protein: ELE36_17890.
Acetyl-CoA => alpha-Isopropylmalate. alpha-Isopropylmalate + CoA <=> Acetyl-CoA + 3-Methyl-2-oxobutanoic acid + H2O (R01213, EC 2.3.3.13). Catalysed by 2-isopropylmalate synthase: ELE36_19745.
Phosphoenolpyruvate => Pyruvate. Nucleoside triphosphate + Pyruvate <=> NDP + Phosphoenolpyruvate (R02320, EC 2.7.1.40). Catalysed by pyruvate kinase: pyk.
Oxaloacetate <=> Phosphoenolpyruvate. GTP + Oxaloacetate <=> GDP + Phosphoenolpyruvate + CO2 (R00431, EC 4.1.1.32). Catalysed by phosphoenolpyruvate carboxykinase (GTP): ELE36_03445.
Oxaloacetate <=> Phosphoenolpyruvate. ITP + Oxaloacetate <=> IDP + Phosphoenolpyruvate + CO2 (R00726, EC 4.1.1.32). Catalysed by phosphoenolpyruvate carboxykinase (GTP): ELE36_03445.
(S)-Malate <=> Fumarate. (S)-Malate <=> Fumarate + H2O (R01082, EC 4.2.1.2). Catalysed by fumarate hydratase, class I: ELE36_10025; fumarate hydratase, class II: ELE36_08930.
Ethanol <=> Acetaldehyde. Ethanol + NADP+ <=> Acetaldehyde + NADPH + H+ (R00746, EC 1.1.1.2). Catalysed by alcohol dehydrogenase (NADP+): ELE36_00295, ELE36_12600.
Ethanol <=> Acetaldehyde. Ethanol + NAD+ <=> Acetaldehyde + NADH + H+ (R00754, EC 1.1.1.1). Catalysed by S-(hydroxymethyl)glutathione dehydrogenase / alcohol dehydrogenase: ELE36_15215.
(R)-S-Lactoylglutathione => (R)-Lactate. (R)-S-Lactoylglutathione + H2O <=> Glutathione + (R)-Lactate (R01736, EC 3.1.2.6). Catalysed by hydroxyacylglutathione hydrolase: gloB (ELE36_07770).
(R)-S-Lactoylglutathione <=> Methylglyoxal. (R)-S-Lactoylglutathione <=> Glutathione + Methylglyoxal (R02530, EC 4.4.1.5). Catalysed by lactoylglutathione lyase: ELE36_01940.

[Modules complete in this genome]
CAM (Crassulacean acid metabolism), dark (M00168)
Pyruvate oxidation, pyruvate => acetyl-CoA (M00307)
